Organism: Maridesulfovibrio hydrothermalis AM13 = DSM 14728. Proteins placed by automatic annotation (unreviewed entries).

Sub-pathway: ADP-L-glycero-beta-D-manno-heptose from D-glycero-beta-D-manno-heptose 7-phosphate
Step 4 of 4: ADP-glyceromanno-heptose 6-epimerase (EC 5.1.3.20). Genes: hldD (DESAM_21339, L0RDH9)
  ADP-D-glycero-beta-D-manno-heptose = ADP-L-glycero-beta-D-manno-heptose [RHEA:17577]

Pathway: ADP-L-glycero-beta-D-manno-heptose biosynthesis (nucleotide-sugar biosynthesis) in Maridesulfovibrio hydrothermalis AM13 = DSM 14728.
